Organism: Manihot esculenta
Source: MapMan bin assignment (MapMan store resource 540)

Genes assigned to this bin (2):
- LOC110603835 (protein POLYCHOME)
- LOC110611045 (protein POLYCHOME)

MapMan bin: Cell division > cell cycle organisation > metaphase to anaphase transition > regulatory protein (OSD1/UVI4)
Identifier: 13.2.4.3
Parent bin: Cell division > cell cycle organisation > metaphase to anaphase transition
